Malonyl-CoA biosynthesis in Trichophyton soudanense CBS 452.61

Class: Lipid metabolism. Proteins placed by automatic annotation (unreviewed entries).

Sub-pathway: malonyl-CoA from acetyl-CoA
Step 1 of 1: biotin carboxylase (EC 6.3.4.14); acetyl-CoA carboxylase (EC 6.4.1.2). Genes: H105_05719 (A0A022XNS8)
  N(6)-biotinyl-L-lysyl-[protein] + hydrogencarbonate + ATP = N(6)-carboxybiotinyl-L-lysyl-[protein] + ADP + phosphate + H(+) [RHEA:13501]
  hydrogencarbonate + acetyl-CoA + ATP = malonyl-CoA + ADP + phosphate + H(+) [RHEA:11308]
